FAD biosynthesis in Clavibacter michiganensis subsp. michiganensis

Class: Cofactor biosynthesis. Proteins placed by automatic annotation (unreviewed entries).

Sub-pathway: FAD from FMN
Step 1 of 1: FAD synthase (EC 2.7.7.2); riboflavin kinase (EC 2.7.1.26). Genes: ribF (CMMCAS07_00450, A0A251XIK9)
  FMN + ATP + H(+) = FAD + diphosphate [RHEA:17237]
  riboflavin + ATP = FMN + ADP + H(+) [RHEA:14357]
